DUMP biosynthesis in Microdochium bolleyi

Class: Pyrimidine metabolism. Proteins placed by automatic annotation (unreviewed entries).

Sub-pathway: dUMP from dCTP (dUTP route)
Step 2 of 2: dUTP diphosphatase (EC 3.6.1.23). Genes: Micbo1qcDRAFT_182340 (A0A136JFM2)
  dUTP + H2O = dUMP + diphosphate + H(+) [RHEA:10248]
